Citrate cycle (TCA cycle) - Limosilactobacillus reuteri SD2112
KEGG pathway lru00020
Organism: Limosilactobacillus reuteri SD2112 (Prokaryotes > Bacteria > Bacilli > Limosilactobacillus)
Projected from a reference pathway through KEGG orthologs, so not all of it need apply to this organism.
Class: Metabolism > Carbohydrate metabolism

## Pyruvate oxidation, pyruvate => acetyl-CoA (module M00307, complete in this genome)
1) Pyruvate + Thiamin diphosphate => 2-(alpha-Hydroxyethyl)thiamine diphosphate. Pyruvate + Thiamin diphosphate <=> 2-(alpha-Hydroxyethyl)thiamine diphosphate + CO2 (R00014, EC 1.2.4.1). Catalysed by pyruvate dehydrogenase E1 component subunit alpha: pdhA (HMPREF0538_21874); pyruvate dehydrogenase E1 component subunit beta: bkdA (HMPREF0538_21875).
2) 2-(alpha-Hydroxyethyl)thiamine diphosphate + Enzyme N6-(lipoyl)lysine <=> [Dihydrolipoyllysine-residue acetyltransferase] S-acetyldihydrolipoyllysine + Thiamin diphosphate (R03270, EC 1.2.4.1). Catalysed by pyruvate dehydrogenase E1 component subunit alpha: pdhA; pyruvate dehydrogenase E1 component subunit beta: bkdA.
3) [Dihydrolipoyllysine-residue acetyltransferase] S-acetyldihydrolipoyllysine <=> Acetyl-CoA + Enzyme N6-(dihydrolipoyl)lysine. Acetyl-CoA + Enzyme N6-(dihydrolipoyl)lysine <=> CoA + [Dihydrolipoyllysine-residue acetyltransferase] S-acetyldihydrolipoyllysine (R02569, EC 2.3.1.12). Catalysed by pyruvate dehydrogenase E2 component (dihydrolipoyllysine-residue acetyltransferase): pdhC (HMPREF0538_21876).
* Alternative to steps 1-3: Pyruvate => Acetyl-CoA. Pyruvate + CoA + NAD+ <=> Acetyl-CoA + CO2 + NADH + H+ (R00209, EC 1.2.1.104). Catalysed by pyruvate dehydrogenase E1 component subunit alpha: pdhA; pyruvate dehydrogenase E1 component subunit beta: bkdA; dihydrolipoyl dehydrogenase: lpdA (HMPREF0538_21877); pyruvate dehydrogenase E2 component (dihydrolipoyllysine-residue acetyltransferase): pdhC.
4) Enzyme N6-(dihydrolipoyl)lysine <=> Enzyme N6-(lipoyl)lysine. Enzyme N6-(dihydrolipoyl)lysine + NAD+ <=> Enzyme N6-(lipoyl)lysine + NADH + H+ (R07618, EC 1.8.1.4). Catalysed by dihydrolipoyl dehydrogenase: lpdA.

## Further reactions
* Fumarate <=> (S)-Malate. (S)-Malate <=> Fumarate + H2O (R01082, EC 4.2.1.2). Catalysed by fumarate hydratase, class II: HMPREF0538_20657.

## Modules complete in this genome
* Pyruvate oxidation, pyruvate => acetyl-CoA (M00307)
